Carbohydrate metabolism > starch metabolism > biosynthesis > starch synthase activities > starch synthase (SSIV)
Helianthus annuus, MapMan bin assignment (PLAZA 5.0)

Identifier: 3.2.2.4.4
Parent bin: Carbohydrate metabolism > starch metabolism > biosynthesis > starch synthase activities

Genes assigned to this bin (1):
- HanXRQChr04g0117251
